Organism: Quercus lobata
Source: MapMan bin assignment (PLAZA 5.0)

Phosphorylation (4):
LOC115960288, LOC115974614, LOC115993597, QL03p058693

Dephosphorylation (3):
- QL08p052900
- QL02p076317
- LSF2 (dual specificity protein phosphatase (DsPTP1) family protein)

Hydrolysis and phosphorolysis (17):
- DPE1 (disproportionating enzyme)
- AMY2 (alpha-amylase-like 2)
- ISA3 (isoamylase 3)
- BMY3 (beta-amylase 3)
- LOC115966222 (alpha-amylase-like)
- LOC115974182 (alpha-amylase-like)
- AMY3 (alpha-amylase-like 3)
- QL08p004183
- BAM1 (beta-amylase 1)
- LOC115978882 (alpha-1,4 glucan phosphorylase L-2 isozyme, chloroplastic/amyloplastic-like)
- LOC115975593 (Glycosyl transferase, family 35)
- QL08p034014
- QL02p004843
- LOC115974181 (alpha-amylase-like)
- CT-BMY (chloroplast beta-amylase)
- LDA (limit dextrinase)
- BAM2 (beta-amylase 2)

Sugar translocation (2):
- QL02p050967
- QL12p016484

Maltose (2):
QL07p013739, PHS2

MapMan bin: Carbohydrate metabolism > starch metabolism > degradation
Identifier: 3.2.3
Parent bin: Carbohydrate metabolism > starch metabolism
Child terms with annotated genes: Carbohydrate metabolism > starch metabolism > degradation > phosphorylation (4); Carbohydrate metabolism > starch metabolism > degradation > dephosphorylation (3); Carbohydrate metabolism > starch metabolism > degradation > hydrolysis and phosphorolysis (17); Carbohydrate metabolism > starch metabolism > degradation > sugar translocation (2); Carbohydrate metabolism > starch metabolism > degradation > maltose metabolism (2)
